Organism: Fragaria vesca
Source: MapMan bin assignment (PLAZA 5.0)

Coat protein I (COPI) coatomer machinery (14):
FvH4_3g06220, FvH4_5g12340, FvH4_3g11400, FvH4_6g31010, FvH4_3g10280, FvH4_1g05510, FvH4_6g33990, FvH4_2g08660, FvH4_3g06280, FvH4_5g25700, FvH4_5g27071, FvH4_4g12700, FvH4_1g05170, FvH4_6g37230

Protein cargo receptor activities (11):
FvH4_2g18780, FvH4_7g33860, FvH4_1g16570, FvH4_6g40110, FvH4_1g12980, FvH4_3g21990, FvH4_5g37810, FvH4_4g16540, FvH4_2g09170, FvH4_3g07240, FvH4_2g39600

Tethering (17):
FvH4_1g09540 FvH4_2g31510 FvH4_2g37280 FvH4_3g34230 FvH4_4g00571 FvH4_4g33140 FvH4_5g08050 FvH4_5g15230 FvH4_5g23970 FvH4_5g28760 FvH4_6g27600 FvH4_6g38530 FvH4_6g41900 FvH4_7g17670 FvH4_7g19100 FvH4_7g27490 FvH4_7g32380

MapMan bin: Vesicle trafficking > Golgi-ER retrograde trafficking
Identifier: 22.2
Parent bin: Vesicle trafficking
Child terms with annotated genes: Vesicle trafficking > Golgi-ER retrograde trafficking > Coat protein I (COPI) coatomer machinery (14); Vesicle trafficking > Golgi-ER retrograde trafficking > protein cargo receptor activities (11); Vesicle trafficking > Golgi-ER retrograde trafficking > vesicle tethering (17)
